# Enzyme classification > EC_6 ligases > EC_6.3 ligase forming carbon-nitrogen bond

Organism: Glycine max
Source: MapMan bin assignment (MapMan store resource 533)

Genes assigned to this bin (1):
- glyma.02g243900

Identifier: 50.6.3
Parent bin: Enzyme classification > EC_6 ligases
